C5-Branched dibasic acid metabolism - Myroides albus
KEGG pathway mals00660
Organism: Myroides albus (Prokaryotes > Bacteria > Bacteroidota > Myroides)
Derived from the reference map by orthology, which does not show that the pathway is active here.
Class: Metabolism > Carbohydrate metabolism

[Isoleucine biosynthesis, pyruvate => 2-oxobutanoate (module M00535, partly present)]
1. Pyruvate => (R)-2-Methylmalate. Reaction R07399. No gene is listed for this step.
2. (R)-2-Methylmalate <=> 2-Methylmaleate. (R)-2-Methylmalate <=> 2-Methylmaleate + H2O (R03896, EC 4.2.1.35). Catalysed by 3-isopropylmalate/(R)-2-methylmalate dehydratase large subunit: leuC (NWE55_11685); 3-isopropylmalate/(R)-2-methylmalate dehydratase small subunit: leuD (NWE55_11680).
3. 2-Methylmaleate <=> D-erythro-3-Methylmalate. 2-Methylmaleate + H2O <=> D-erythro-3-Methylmalate (R03898, EC 4.2.1.35). Catalysed by 3-isopropylmalate/(R)-2-methylmalate dehydratase large subunit: leuC; 3-isopropylmalate/(R)-2-methylmalate dehydratase small subunit: leuD.
4. D-erythro-3-Methylmalate <=> 2-Oxobutanoate. 2-Oxobutanoate + CO2 + NADH + H+ <=> D-erythro-3-Methylmalate + NAD+ (R00994, EC 1.1.1.85). Catalysed by 3-isopropylmalate dehydrogenase: leuB (NWE55_11675).

[Further reactions]
Itaconate <=> Itaconyl-CoA. ATP + Itaconate + CoA <=> ADP + Orthophosphate + Itaconyl-CoA (R02404, EC 6.2.1.5). Catalysed by succinyl-CoA synthetase alpha subunit: sucD (NWE55_00265); succinyl-CoA synthetase beta subunit: sucC (NWE55_16325).
